Organism: Aegilops tauschii
Source: MapMan bin assignment (PLAZA 5.0)

Genes assigned to this bin (1):
- AET5Gv20255900

MapMan bin: Vesicle trafficking > post-Golgi trafficking > clathrin coated vesicle (CCV) machinery > AP-5 cargo adaptor complex > medium subunit mu (AP5M)
Identifier: 22.3.1.6.3
Parent bin: Vesicle trafficking > post-Golgi trafficking > clathrin coated vesicle (CCV) machinery > AP-5 cargo adaptor complex
